Menaquinone biosynthesis in Candidatus Enterococcus testudinis

Class: Quinol/quinone metabolism. Proteins placed by automatic annotation (unreviewed entries).

Sub-pathway: menaquinol from 1,4-dihydroxy-2-naphthoate
Step 2 of 2: demethylmenaquinone methyltransferase (EC 2.1.1.163). Genes: menG (A5886_001032, A0A242A4J4)
  a 2-demethylmenaquinol + S-adenosyl-L-methionine = a menaquinol + S-adenosyl-L-homocysteine + H(+) [RHEA:42640]

Not placed at a step:
Member: o-succinylbenzoate--CoA ligase (EC 6.2.1.26). Genes: menE (A5886_002463, A0A242A9S4)
  2-succinylbenzoate + ATP + CoA = 2-succinylbenzoyl-CoA + AMP + diphosphate [RHEA:17009]
Member: 2-succinyl-5-enolpyruvyl-6-hydroxy-3-cyclohexene-1-carboxylic-acid synthase (EC 2.2.1.9). Genes: menD (A5886_002461, A0A242A9G1)
  isochorismate + 2-oxoglutarate + H(+) = 5-enolpyruvoyl-6-hydroxy-2-succinyl-cyclohex-3-ene-1-carboxylate + CO2 [RHEA:25593]
Member: 2-succinyl-6-hydroxy-2,4-cyclohexadiene-1-carboxylate synthase (EC 4.2.99.20). Genes: menH (A5886_002460, A0A242A8Z7)
  5-enolpyruvoyl-6-hydroxy-2-succinyl-cyclohex-3-ene-1-carboxylate = (1R,6R)-6-hydroxy-2-succinyl-cyclohexa-2,4-diene-1-carboxylate + pyruvate [RHEA:25597]
Member: 1,4-dihydroxy-2-naphthoyl-CoA synthase (EC 4.1.3.36). Genes: menB (A5886_002464, A0A242A8L1)
  2-succinylbenzoyl-CoA + H(+) = 1,4-dihydroxy-2-naphthoyl-CoA + H2O [RHEA:26562]
Other members. Genes: A5886_000105 (A0A242A2V3), A5886_002459 (A0A242A8V8), A5886_003039 (A0A242AA83)
